# Virion - Lassa virus and SFTS virus - Oryzias latipes (Japanese medaka)
KEGG pathway ola03273
Organism: Oryzias latipes (Japanese medaka) (Eukaryotes > Animals > Fishes > other Teleostei)
Derived from the reference map by orthology, which does not show that the pathway is active here.
Class: Genetic Information Processing > Information processing in viruses

[Genes]
  dag1 (101165049): dystroglycan 1 [K06265]
  101165732: dystroglycan 1 [K06265]
  tfrc (101171362): transferrin receptor protein 1 [K06503]
  tfr1b (101172614): transferrin receptor protein 1 [K06503]
  lamp2 (101162376): lysosome-associated membrane glycoprotein 2 isoform X1 [K06528]
  lamp1b (101171619): lysosome-associated membrane glycoprotein 1 [K06528]
  lamp1a (101175550): lysosome-associated membrane glycoprotein 1 [K06528]
  nrp2a (101164287): neuropilin-2 isoform X1 [K06819]
  101172397: neuropilin-2 isoform X1 [K06819]
  101154782: myosin-10 isoform X1 [K10352]
  myh9 (101164562): myosin-9 isoform X1 [K10352]
  myh11a (101164959): myosin-11 isoform X2 [K10352]
  101165201: myosin-9 isoform X2 [K10352]
  101165692: myosin-10 isoform X1 [K10352]
  101172658: myosin-11 isoform X1 [K10352]
  pcdh20 (101155503): protocadherin-20 [K16498]
  pcdh9 (101156238): protocadherin-9 isoform X1 [K16498]
  pcdh1a (101157079): protocadherin-1 [K16498]
  pcdh11 (101161492): protocadherin-11 X-linked isoform X2 [K16498]
  pcdh7b (101166584): protocadherin-7 isoform X1 [K16498]
  pcdh7a (101167176): protocadherin-7-like [K16498]
  101174755: protocadherin-1 isoform X2 [K16498]
